# Phytohormone action > abscisic acid > biosynthesis > neoxanthin biosynthesis cofactor (NXD1)

Organism: Oryza sativa ssp. japonica
Source: MapMan bin assignment (PLAZA 5.0)

Genes assigned to this bin (1):
- LOC4349027 (protein NEOXANTHIN-DEFICIENT 1-like)

Identifier: 11.1.1.3
Parent bin: Phytohormone action > abscisic acid > biosynthesis
